A KEGG organism pathway
Organism: Limnohabitans sp. 63ED37-2 (Prokaryotes > Bacteria > Betaproteobacteria > Limnohabitans)
Derived from the reference map by orthology, which does not show that the pathway is active here.

[Reaction sequence 1]
1) 5-Phospho-alpha-D-ribose 1-diphosphate + L-Glutamine => 5-Phosphoribosylamine. 5-Phosphoribosylamine + Diphosphate + L-Glutamate <=> L-Glutamine + 5-Phospho-alpha-D-ribose 1-diphosphate + H2O (R01072, EC 2.4.2.14). Catalysed by amidophosphoribosyltransferase: purF (L63ED372_00764).
2) 5-Phosphoribosylamine => 5'-Phosphoribosylglycinamide. ATP + 5-Phosphoribosylamine + Glycine <=> ADP + Orthophosphate + 5'-Phosphoribosylglycinamide (R04144, EC 6.3.4.13). Catalysed by phosphoribosylamine---glycine ligase: purD (L63ED372_01498).
3) 5'-Phosphoribosylglycinamide => 5'-Phosphoribosyl-N-formylglycinamide. 10-Formyltetrahydrofolate + 5'-Phosphoribosylglycinamide <=> Tetrahydrofolate + 5'-Phosphoribosyl-N-formylglycinamide (R04325, EC 2.1.2.2). Catalysed by phosphoribosylglycinamide formyltransferase 1: purN (L63ED372_02385). Alternatively: Formate + ATP + 5'-Phosphoribosylglycinamide <=> ADP + Orthophosphate + 5'-Phosphoribosyl-N-formylglycinamide (R06974, EC 6.3.1.21). Catalysed by phosphoribosylglycinamide formyltransferase 2: purT (L63ED372_00689).
4) 5'-Phosphoribosyl-N-formylglycinamide => 2-(Formamido)-N1-(5'-phosphoribosyl)acetamidine. ATP + 5'-Phosphoribosyl-N-formylglycinamide + L-Glutamine + H2O <=> ADP + Orthophosphate + 2-(Formamido)-N1-(5'-phosphoribosyl)acetamidine + L-Glutamate (R04463, EC 6.3.5.3). Catalysed by phosphoribosylformylglycinamidine synthase: purL (L63ED372_01405).
5) 2-(Formamido)-N1-(5'-phosphoribosyl)acetamidine => Aminoimidazole ribotide. ATP + 2-(Formamido)-N1-(5'-phosphoribosyl)acetamidine <=> ADP + Orthophosphate + Aminoimidazole ribotide (R04208, EC 6.3.3.1). Catalysed by phosphoribosylformylglycinamidine cyclo-ligase: purM (L63ED372_01890).
6) Aminoimidazole ribotide => 5-Carboxyamino-1-(5-phospho-D-ribosyl)imidazole. ATP + Aminoimidazole ribotide + HCO3- <=> ADP + Orthophosphate + 5-Carboxyamino-1-(5-phospho-D-ribosyl)imidazole (R07404, EC 6.3.4.18). Catalysed by 5-(carboxyamino)imidazole ribonucleotide synthase: purK (L63ED372_00167).
7) 5-Carboxyamino-1-(5-phospho-D-ribosyl)imidazole <=> 1-(5-Phospho-D-ribosyl)-5-amino-4-imidazolecarboxylate (R07405, EC 5.4.99.18). Catalysed by 5-(carboxyamino)imidazole ribonucleotide mutase: purE (L63ED372_00166).
8) 1-(5-Phospho-D-ribosyl)-5-amino-4-imidazolecarboxylate <=> 1-(5'-Phosphoribosyl)-5-amino-4-(N-succinocarboxamide)-imidazole. ATP + 1-(5-Phospho-D-ribosyl)-5-amino-4-imidazolecarboxylate + L-Aspartate <=> ADP + Orthophosphate + 1-(5'-Phosphoribosyl)-5-amino-4-(N-succinocarboxamide)-imidazole (R04591, EC 6.3.2.6). Catalysed by phosphoribosylaminoimidazole-succinocarboxamide synthase: purC (L63ED372_00162).
9) 1-(5'-Phosphoribosyl)-5-amino-4-(N-succinocarboxamide)-imidazole <=> 1-(5'-Phosphoribosyl)-5-amino-4-imidazolecarboxamide. 1-(5'-Phosphoribosyl)-5-amino-4-(N-succinocarboxamide)-imidazole <=> Fumarate + 1-(5'-Phosphoribosyl)-5-amino-4-imidazolecarboxamide (R04559, EC 4.3.2.2). Catalysed by adenylosuccinate lyase: purB (L63ED372_03041).
10) 1-(5'-Phosphoribosyl)-5-amino-4-imidazolecarboxamide => 1-(5'-Phosphoribosyl)-5-formamido-4-imidazolecarboxamide. 10-Formyltetrahydrofolate + 1-(5'-Phosphoribosyl)-5-amino-4-imidazolecarboxamide <=> Tetrahydrofolate + 1-(5'-Phosphoribosyl)-5-formamido-4-imidazolecarboxamide (R04560, EC 2.1.2.3). Catalysed by phosphoribosylaminoimidazolecarboxamide formyltransferase / IMP cyclohydrolase: purH (L63ED372_02205).
11) 1-(5'-Phosphoribosyl)-5-formamido-4-imidazolecarboxamide <=> IMP. IMP + H2O <=> 1-(5'-Phosphoribosyl)-5-formamido-4-imidazolecarboxamide (R01127, EC 3.5.4.10). Catalysed by phosphoribosylaminoimidazolecarboxamide formyltransferase / IMP cyclohydrolase: purH.

[Reaction sequence 2 (genes listed for only part of it)]
1) AMP => IMP. Reaction R00181. No gene is listed for this step.
2) IMP => Inosine. IMP + H2O <=> Inosine + Orthophosphate (R01126, EC 3.1.3.5). Catalysed by 5'-nucleotidase: L63ED372_00251; 5'/3'-nucleotidase: surE (L63ED372_01628); 5'-nucleotidase / UDP-sugar diphosphatase: yfkN_2 (L63ED372_02105).
3) From the substrate of step 1: AMP => Adenosine. AMP + H2O <=> Adenosine + Orthophosphate (R00183, EC 3.1.3.5). Catalysed by 5'-nucleotidase: L63ED372_00251; 5'/3'-nucleotidase: surE; 5'-nucleotidase / UDP-sugar diphosphatase: yfkN_2.
4) Adenosine => Inosine. Adenosine + H2O <=> Inosine + Ammonia (R01560, EC 3.5.4.4). Catalysed by purine-nucleoside/S-methyl-5'-thioadenosine phosphorylase / adenosine deaminase: yfiH (L63ED372_01996).
5) Inosine <=> Hypoxanthine. Inosine + Orthophosphate <=> Hypoxanthine + alpha-D-Ribose 1-phosphate (R01863, EC 2.4.2.1). Catalysed by purine-nucleoside/S-methyl-5'-thioadenosine phosphorylase / adenosine deaminase: yfiH; purine/pyrimidine-nucleoside phosphorylase: L63ED372_00758.
6) Hypoxanthine => Xanthine. Hypoxanthine + NAD+ + H2O <=> Xanthine + NADH + H+ (R01768, EC 1.17.1.4). Catalysed by xanthine dehydrogenase small subunit: coxS (L63ED372_00448), kdhB (L63ED372_00477); xanthine dehydrogenase large subunit: xdhA_1 (L63ED372_00449), xdhA_2 (L63ED372_00476).
7) Xanthine => Urate. Xanthine + NAD+ + H2O <=> Urate + NADH + H+ (R02103, EC 1.17.1.4). Catalysed by xanthine dehydrogenase small subunit: coxS, kdhB; xanthine dehydrogenase large subunit: xdhA_1, xdhA_2.

[Reaction sequence 3]
1) IMP => Xanthosine 5'-phosphate. IMP + NAD+ + H2O <=> Xanthosine 5'-phosphate + NADH + H+ (R01130, EC 1.1.1.205). Catalysed by IMP dehydrogenase: guaB (L63ED372_01360).
2) Xanthosine 5'-phosphate => GMP. ATP + Xanthosine 5'-phosphate + Ammonia <=> AMP + Diphosphate + GMP (R01230, EC 6.3.5.2). Catalysed by GMP synthase (glutamine-hydrolysing): guaA_2 (L63ED372_01361). Alternatively: ATP + Xanthosine 5'-phosphate + L-Glutamine + H2O <=> AMP + Diphosphate + GMP + L-Glutamate (R01231, EC 6.3.5.2). Catalysed by GMP synthase (glutamine-hydrolysing): guaA_2.
3) GMP <=> GDP. ATP + GMP <=> ADP + GDP (R00332, EC 2.7.4.8). Catalysed by guanylate kinase: gmk (L63ED372_00408).
4) GDP <=> GTP. ATP + GDP <=> ADP + GTP (R00330, EC 2.7.4.6). Catalysed by nucleoside-diphosphate kinase: ndk (L63ED372_01251).

[Reaction sequence 4]
1) IMP => N6-(1,2-Dicarboxyethyl)-AMP. GTP + IMP + L-Aspartate <=> GDP + Orthophosphate + N6-(1,2-Dicarboxyethyl)-AMP (R01135, EC 6.3.4.4). Catalysed by adenylosuccinate synthase: purA (L63ED372_01265).
2) N6-(1,2-Dicarboxyethyl)-AMP => AMP. N6-(1,2-Dicarboxyethyl)-AMP <=> Fumarate + AMP (R01083, EC 4.3.2.2). Catalysed by adenylosuccinate lyase: purB.
3) AMP <=> ADP. ATP + AMP <=> 2 ADP (R00127, EC 2.7.4.3). Catalysed by adenylate kinase: adk (L63ED372_01664).
4) ADP <=> ATP. ATP + NDP <=> ADP + Nucleoside triphosphate (R00331, EC 2.7.4.6). Catalysed by nucleoside-diphosphate kinase: ndk.

[Reaction sequence 5]
1) ADP => dADP. dADP + Thioredoxin disulfide + H2O <=> Thioredoxin + ADP (R02017, EC 1.17.4.1). Catalysed by ribonucleoside-diphosphate reductase alpha chain: nrdA (L63ED372_02480); ribonucleoside-diphosphate reductase beta chain: nrdB (L63ED372_02481).
2) dADP <=> dATP. ATP + dADP <=> ADP + dATP (R01137, EC 2.7.4.6). Catalysed by nucleoside-diphosphate kinase: ndk.
3) New starting compound: GDP => dGDP. dGDP + Thioredoxin disulfide + H2O <=> GDP + Thioredoxin (R02019, EC 1.17.4.1). Catalysed by ribonucleoside-diphosphate reductase alpha chain: nrdA; ribonucleoside-diphosphate reductase beta chain: nrdB.
4) dGDP <=> dGTP. ATP + dGDP <=> ADP + dGTP (R01857, EC 2.7.4.6). Catalysed by nucleoside-diphosphate kinase: ndk.
5) New starting compound: CDP => dCDP. dCDP + Thioredoxin disulfide + H2O <=> Thioredoxin + CDP (R02024, EC 1.17.4.1). Catalysed by ribonucleoside-diphosphate reductase alpha chain: nrdA; ribonucleoside-diphosphate reductase beta chain: nrdB.
6) dCDP => dCTP. ATP + dCDP <=> ADP + dCTP (R02326, EC 2.7.4.6). Catalysed by nucleoside-diphosphate kinase: ndk.
7) New starting compound: UDP => dUDP. dUDP + Thioredoxin disulfide + H2O <=> Thioredoxin + UDP (R02018, EC 1.17.4.1). Catalysed by ribonucleoside-diphosphate reductase alpha chain: nrdA; ribonucleoside-diphosphate reductase beta chain: nrdB.
8) dUDP => dUTP. ATP + dUDP <=> ADP + dUTP (R02331, EC 2.7.4.6). Catalysed by nucleoside-diphosphate kinase: ndk.

[Reaction sequence 6]
1) GMP => Guanosine. GMP + H2O <=> Guanosine + Orthophosphate (R01227, EC 3.1.3.5). Catalysed by 5'-nucleotidase: L63ED372_00251; 5'/3'-nucleotidase: surE; 5'-nucleotidase / UDP-sugar diphosphatase: yfkN_2.
2) Guanosine <=> Guanine. Guanosine + Orthophosphate <=> Guanine + alpha-D-Ribose 1-phosphate (R02147, EC 2.4.2.1). Catalysed by purine-nucleoside/S-methyl-5'-thioadenosine phosphorylase / adenosine deaminase: yfiH; purine/pyrimidine-nucleoside phosphorylase: L63ED372_00758.
3) Guanine => Xanthine. Guanine + H2O <=> Xanthine + Ammonia (R01676, EC 3.5.4.3). Catalysed by guanine deaminase: guaD (L63ED372_00475).
4) Xanthine => Urate. Reaction R02103 (coxS, kdhB, xdhA_1, xdhA_2), as in step 7 of reaction sequence 2.

[Further reactions]
- 5-Hydroxyisourate => 5-Hydroxy-2-oxo-4-ureido-2,5-dihydro-1H-imidazole-5-carboxylate. 5-Hydroxyisourate + H2O <=> 5-Hydroxy-2-oxo-4-ureido-2,5-dihydro-1H-imidazole-5-carboxylate (R06601, EC 3.5.2.17). Catalysed by 5-hydroxyisourate hydrolase: pucM (L63ED372_00447).
- (S)-Allantoin <=> Allantoate. (S)-Allantoin + H2O <=> Allantoate (R02425, EC 3.5.2.5). Catalysed by allantoinase: pgdA (L63ED372_00445).
- D-Ribose 5-phosphate => 5-Phospho-alpha-D-ribose 1-diphosphate. ATP + D-Ribose 5-phosphate <=> AMP + 5-Phospho-alpha-D-ribose 1-diphosphate (R01049, EC 2.7.6.1). Catalysed by ribose-phosphate pyrophosphokinase: prs (L63ED372_02352).
- 1-(5'-Phosphoribosyl)-5-amino-4-imidazolecarboxamide <=> 5-Amino-4-imidazolecarboxyamide. 1-(5'-Phosphoribosyl)-5-amino-4-imidazolecarboxamide + Diphosphate <=> 5-Amino-4-imidazolecarboxyamide + 5-Phospho-alpha-D-ribose 1-diphosphate (R04378, EC 2.4.2.7). Catalysed by adenine phosphoribosyltransferase: apt (L63ED372_02687).
- AMP => Adenine. AMP + H2O <=> Adenine + D-Ribose 5-phosphate (R00182, EC 3.2.2.4). Catalysed by AMP nucleosidase: amn (L63ED372_00084).
- Adenine => Hypoxanthine. Adenine + H2O <=> Hypoxanthine + Ammonia (R01244, EC 3.5.4.2). Catalysed by adenine deaminase: L63ED372_00486.
- dAMP <=> dADP. ATP + dAMP <=> ADP + dADP (R01547, EC 2.7.4.3). Catalysed by adenylate kinase: adk.
- dAMP <=> Deoxyadenosine. dAMP + H2O <=> Deoxyadenosine + Orthophosphate (R02088, EC 3.1.3.5). Catalysed by 5'-nucleotidase: L63ED372_00251; 5'/3'-nucleotidase: surE; 5'-nucleotidase / UDP-sugar diphosphatase: yfkN_2.
- AMP <=> Adenine. AMP + Diphosphate <=> Adenine + 5-Phospho-alpha-D-ribose 1-diphosphate (R00190, EC 2.4.2.7). Catalysed by adenine phosphoribosyltransferase: apt.
- Adenosine <=> Adenine. Adenosine + Orthophosphate <=> Adenine + alpha-D-Ribose 1-phosphate (R01561, EC 2.4.2.1). Catalysed by purine-nucleoside/S-methyl-5'-thioadenosine phosphorylase / adenosine deaminase: yfiH; purine/pyrimidine-nucleoside phosphorylase: L63ED372_00758.
- Xanthosine 5'-phosphate => Xanthosine. Xanthosine 5'-phosphate + H2O <=> Xanthosine + Orthophosphate (R02719, EC 3.1.3.5). Catalysed by 5'-nucleotidase: L63ED372_00251; 5'/3'-nucleotidase: surE; 5'-nucleotidase / UDP-sugar diphosphatase: yfkN_2.
- Xanthosine <=> Xanthine. Xanthosine + Orthophosphate <=> Xanthine + alpha-D-Ribose 1-phosphate (R02297, EC 2.4.2.1). Catalysed by purine/pyrimidine-nucleoside phosphorylase: L63ED372_00758.
- Urea => HCO3- + Ammonia. Urea + 2 H2O <=> HCO3- + 2 Ammonia (R13420, EC 3.5.1.5). Catalysed by urease subunit alpha: ureC (L63ED372_00422); urease subunit beta: ureB (L63ED372_00423); urease subunit gamma: ureA (L63ED372_00425).
- P1,P4-Bis(5'-adenosyl)tetraphosphate => ADP. P1,P4-Bis(5'-adenosyl)tetraphosphate + H2O <=> 2 ADP (R00125, EC 3.6.1.41). Catalysed by bis(5'-nucleosyl)-tetraphosphatase (symmetrical): apaH (L63ED372_02442).
- ATP => 3',5'-Cyclic AMP. ATP <=> 3',5'-Cyclic AMP + Diphosphate (R00089, EC 4.6.1.1). Catalysed by adenylate cyclase: cyaA (L63ED372_01930).
- GMP => IMP. IMP + Ammonia + NADP+ <=> GMP + NADPH + H+ (R01134, EC 1.7.1.7). Catalysed by GMP reductase: guaC (L63ED372_00706).
- dGTP => dGMP. dGTP + H2O <=> dGMP + Diphosphate (R01855, EC 3.6.1.-). Catalysed by XTP/dITP diphosphohydrolase: rdgB (L63ED372_00411).
- dGMP <=> Deoxyguanosine. dGMP + H2O <=> Deoxyguanosine + Orthophosphate (R01968, EC 3.1.3.5). Catalysed by 5'-nucleotidase: L63ED372_00251; 5'/3'-nucleotidase: surE; 5'-nucleotidase / UDP-sugar diphosphatase: yfkN_2.
- dGMP <=> dGDP. ATP + dGMP <=> ADP + dGDP (R02090, EC 2.7.4.8). Catalysed by guanylate kinase: gmk.
- N6-Succino-2-amino-2'-deoxyadenylate => dZMP. N6-Succino-2-amino-2'-deoxyadenylate <=> dZMP + Fumarate (R12851, EC 4.3.2.2). Catalysed by adenylosuccinate lyase: purB.
- dZMP => dZDP. dZMP + ATP <=> dZDP + ADP (R12852, EC 2.7.4.8). Catalysed by guanylate kinase: gmk.
- dZDP => dZTP. dZDP + ATP <=> dZTP + ADP (R12853, EC 2.7.4.6). Catalysed by nucleoside-diphosphate kinase: ndk.
- dGTP => Deoxyguanosine. dGTP + H2O <=> Deoxyguanosine + Triphosphate (R01856, EC 3.1.5.1). Catalysed by dGTPase: dgt (L63ED372_02614).
- GTP => Guanosine 3'-diphosphate 5'-triphosphate. ATP + GTP <=> AMP + Guanosine 3'-diphosphate 5'-triphosphate (R00429, EC 2.7.6.5). Catalysed by GTP pyrophosphokinase: relA (L63ED372_01187); GTP diphosphokinase / guanosine-3',5'-bis(diphosphate) 3'-diphosphatase: spoT (L63ED372_00406).
- Guanosine 3'-diphosphate 5'-triphosphate <=> Guanosine 3',5'-bis(diphosphate). Guanosine 3'-diphosphate 5'-triphosphate + H2O <=> Guanosine 3',5'-bis(diphosphate) + Orthophosphate (R03409, EC 3.6.1.11, 3.6.1.40). Catalysed by exopolyphosphatase / guanosine-5'-triphosphate,3'-diphosphate pyrophosphatase: gppA (L63ED372_02120).
- Guanosine 3',5'-bis(diphosphate) <=> GDP. Guanosine 3',5'-bis(diphosphate) + H2O <=> GDP + Diphosphate (R00336, EC 3.1.7.2). Catalysed by GTP diphosphokinase / guanosine-3',5'-bis(diphosphate) 3'-diphosphatase: spoT.
- GTP => 3',5'-Cyclic GMP. GTP <=> 3',5'-Cyclic GMP + Diphosphate (R00434, EC 4.6.1.1). Catalysed by adenylate cyclase: cyaA.
- IDP <=> ITP. ATP + IDP <=> ADP + ITP (R00722, EC 2.7.4.6). Catalysed by nucleoside-diphosphate kinase: ndk.
- ITP => IMP. ITP + H2O <=> IMP + Diphosphate (R00720, EC 3.6.1.66). Catalysed by XTP/dITP diphosphohydrolase: rdgB.
- ADP-ribose => D-Ribose 5-phosphate. ADP-ribose + H2O <=> AMP + D-Ribose 5-phosphate (R01054, EC 3.6.1.13, 3.6.1.-). Catalysed by ADP-ribose diphosphatase: nudF (L63ED372_01806).
- XTP => Xanthosine 5'-phosphate. XTP + H2O <=> Xanthosine 5'-phosphate + Diphosphate (R02720, EC 3.6.1.66). Catalysed by XTP/dITP diphosphohydrolase: rdgB.
- dIDP <=> dITP. ATP + dIDP <=> ADP + dITP (R03530, EC 2.7.4.6). Catalysed by nucleoside-diphosphate kinase: ndk.
- dITP => 2'-Deoxyinosine 5'-phosphate. dITP + H2O <=> 2'-Deoxyinosine 5'-phosphate + Diphosphate (R03531, EC 3.6.1.66). Catalysed by XTP/dITP diphosphohydrolase: rdgB.
- 3'-AMP => Adenosine. 3'-AMP + H2O <=> Adenosine + Orthophosphate (R01562, EC 3.1.3.6). Catalysed by 5'/3'-nucleotidase: surE.
- Guanosine 3'-phosphate => Guanosine. Guanosine 3'-phosphate + H2O <=> Guanosine + Orthophosphate (R02148, EC 3.1.3.6). Catalysed by 5'/3'-nucleotidase: surE.
- Sulfate => Adenylyl sulfate. ATP + Sulfate <=> Diphosphate + Adenylyl sulfate (R00529, EC 2.7.7.4). Catalysed by sulfate adenylyltransferase subunit 1: cysN (L63ED372_01723); sulfate adenylyltransferase subunit 2: cysD (L63ED372_01722).

This pathway is Purine metabolism - Limnohabitans sp. 63ED37-2.
KEGG pathway lih00230
Class: Metabolism > Nucleotide metabolism

[Modules complete in this genome]
- De novo purine biosynthesis, PRPP + glutamine => IMP (M00048)
- Adenine ribonucleotide biosynthesis, IMP => ADP,ATP (M00049)
- Guanine ribonucleotide biosynthesis, IMP => GDP,GTP (M00050)
- Deoxyribonucleotide biosynthesis, ADP/GDP/CDP/UDP => dATP/dGTP/dCTP/dUTP (M00053)
- PRPP biosynthesis, ribose-5P => PRPP (M00005)
- Guanine ribonucleotide degradation, GMP => Urate (M00959)
- Adenine ribonucleotide degradation, AMP => Urate (M00958)
